Organism: Polymorphobacter multimanifer. Proteins placed by automatic annotation (unreviewed entries).

Member: preQ1 synthase (EC 1.7.1.13). Genes: queF (FHS79_000086, A0A841L7U8)
  7-aminomethyl-7-carbaguanine + 2 NADP(+) = 7-cyano-7-carbaguanine + 2 NADPH + 3 H(+) [RHEA:13409]
Member: tRNA-guanosine(34) preQ1 transglycosylase (EC 2.4.2.29). Genes: tgt (FHS79_000832, A0A841L258)
  7-aminomethyl-7-carbaguanine + guanosine(34) in tRNA = 7-aminomethyl-7-carbaguanosine(34) in tRNA + guanine [RHEA:24104]
Member: S-adenosylmethionine:tRNA ribosyltransferase-isomerase (EC 2.4.99.17). Genes: queA (FHS79_001051, A0A841L251)
  7-aminomethyl-7-carbaguanosine(34) in tRNA + S-adenosyl-L-methionine = epoxyqueuosine(34) in tRNA + adenine + L-methionine + 2 H(+) [RHEA:32155]
Member: epoxyqueuosine reductase (EC 1.17.99.6). Genes: queG (FHS79_000669, A0A841LBI5)
  epoxyqueuosine(34) in tRNA + AH2 = queuosine(34) in tRNA + A + H2O [RHEA:32159]

Pathway: tRNA-queuosine biosynthesis (trna modification) in Polymorphobacter multimanifer.
